Glycolysis in Hathewaya histolytica NCTC503

Genome GCF_901482605.1 (Clostridia); 10 of 18 orthologous groups present.

- Pgi, Glucose-6-phosphate isomerase (COG0166; EC 5.3.1.9): FGL08_RS10270 (WP_138210703.1, 448 aa)
  alpha-D-glucose 6-phosphate = beta-D-fructose 6-phosphate
- PfkA, 6-phosphofructokinase, ATP- or PPi-dependent (COG0205; EC 2.7.1.11;EC 2.7.1.90): FGL08_RS02150 (WP_138209246.1, 319 aa)
  beta-D-fructose 6-phosphate + ATP = beta-D-fructose 1,6-bisphosphate + ADP + H(+); beta-D-fructose 6-phosphate + diphosphate = beta-D-fructose 1,6-bisphosphate + phosphate + H(+)
- RbsK, 6-phosphofructokinase, ribokinase family (COG0524; EC 2.7.1.11): FGL08_RS03835 (WP_138209517.1, 316 aa), FGL08_RS09300 (WP_138210521.1, 310 aa), FGL08_RS10565 (WP_138210756.1, 364 aa)
  beta-D-fructose 6-phosphate + ATP = beta-D-fructose 1,6-bisphosphate + ADP + H(+)
- Fba, Fructose bisphosphate aldolase, class II (COG0191; EC 4.1.2.13): FGL08_RS03100 (WP_138209410.1, 314 aa)
  beta-D-fructose 1,6-bisphosphate = D-glyceraldehyde 3-phosphate + dihydroxyacetone phosphate
- TpiA, Triosephosphate isomerase (COG0149; EC 5.3.1.1): FGL08_RS03250 (WP_138209438.1, 248 aa)
  D-glyceraldehyde 3-phosphate = dihydroxyacetone phosphate
- GapA, Glyceraldehyde-3-phosphate dehydrogenase (COG0057; EC 1.2.1.12): FGL08_RS03180 (WP_138209424.1, 334 aa), FGL08_RS03240 (WP_138209436.1, 334 aa)
  D-glyceraldehyde 3-phosphate + phosphate + NAD(+) = (2R)-3-phospho-glyceroyl phosphate + NADH + H(+)
- Pgk, 3-phosphoglycerate kinase (COG0126; EC 2.7.2.3): FGL08_RS03245 (WP_138209437.1, 398 aa)
  (2R)-3-phosphoglycerate + ATP = (2R)-3-phospho-glyceroyl phosphate + ADP
- GpmI, Phosphoglycerate mutase, BPG-independent (COG0696; EC 5.4.2.12): FGL08_RS03255 (WP_138209439.1, 511 aa)
  (2R)-2-phosphoglycerate = (2R)-3-phosphoglycerate
- Eno, Enolase (COG0148; EC 4.2.1.11): FGL08_RS03260 (WP_138209440.1, 433 aa)
  (2R)-2-phosphoglycerate = phosphoenolpyruvate + H2O
- PykF, Pyruvate kinase (COG0469; EC 2.7.1.40): FGL08_RS02155 (WP_138209247.1, 584 aa)
  pyruvate + ATP = phosphoenolpyruvate + ADP + H(+)
Not found in this genome: Glk (COG0837), Hxk (COG5026), OxdD (COG2140), Pfk2 (COG4809), Fba1 (COG3588), FbaB (COG1830), GpmA (COG0588), ApgM (COG3635)
